Gut microbiome atlas model msp_1387: Glycolysis / Gluconeogenesis
Organism: unclassified Desulfovibrio (metagenomic species pangenome msp_1387)
10 reactions.
The model file names no subsystems; reactions are grouped by the subsystem or pathway that their identifiers have in BiGG, VMH, KEGG or MetaCyc, so a group may be only a fragment of its pathway.

1. 2-Phospho-D-glycerate hydro-lyase (rxn00459), EC 4.2.1.11
   2-Phospho-D-glycerate <-> H2O + Phosphoenolpyruvate  (cytosol)

2. Ethanol:NAD+ oxidoreductase (rxn00543), EC 1.1.1.1, 1.1.1.71
   NAD + Ethanol <-> NADH + H+ + Acetaldehyde  (cytosol)

3. Acetaldehyde:NAD+ oxidoreductase (rxn00506), EC 1.2.1.3, 1.2.1.5
   H2O + NAD + Acetaldehyde -> NADH + Acetate + 2 H+  (cytosol)

4. Acetaldehyde:NADP+ oxidoreductase (rxn00507), EC 1.2.1.3, 1.2.1.5, 1.2.1.4
   H2O + NADP + Acetaldehyde -> NADPH + Acetate + 2 H+  (cytosol)

5. alpha-D-Glucose 1-phosphate 1,6-phosphomutase (rxn00704), EC 5.4.2.2, 5.4.2.5
   Glucose-1-phosphate <-> D-glucose-6-phosphate  (cytosol)

6. alpha-D-Glucose 6-phosphate ketol-isomerase (rxn01977), EC 5.1.3.15, 5.3.1.9
   D-glucose-6-phosphate <-> beta-D-Glucose 6-phosphate  (cytosol)

7. beta-D-Glucose 6-phosphate ketol-isomerase (rxn02380), EC 5.3.1.9
   beta-D-Glucose 6-phosphate <-> D-fructose-6-phosphate  (cytosol)

8. ATP:3-phospho-D-glycerate 1-phosphotransferase (rxn01100), EC 2.7.2.3
   ADP + 1,3-Bisphospho-D-glycerate -> ATP + H+ + 3-Phosphoglycerate  (cytosol)

9. 2-Phospho-D-glycerate 2,3-phosphomutase (rxn01106), EC 5.4.2.1, 5.4.2.4
   2-Phospho-D-glycerate <-> 3-Phosphoglycerate  (cytosol)

10. pyruvate:ferredoxin 2-oxidoreductase (CoA-acetylating) (rxn13974), EC 1.2.7.1
   CoA + Pyruvate + 2 Oxidizedferredoxin -> CO2 + Acetyl-CoA + 2 H+ + 2 Reducedferredoxin  (cytosol)